Urea cycle in Asarcornis scutulata

Class: Nitrogen metabolism. Proteins placed by automatic annotation (unreviewed entries).

Sub-pathway: (N(omega)-L-arginino)succinate from L-aspartate and L-citrulline
Step 1 of 1: argininosuccinate synthase (EC 6.3.4.5). Genes: Ass1 (ASASCU_R08249, A0A7K7KMV8)
  L-citrulline + L-aspartate + ATP = 2-(N(omega)-L-arginino)succinate + AMP + diphosphate + H(+) [RHEA:10932]
